A KEGG organism pathway
Organism: Devosia rhodophyticola (Prokaryotes > Bacteria > Alphaproteobacteria > Devosia)
Projected from a reference pathway through KEGG orthologs, so not all of it need apply to this organism.

[Reaction sequence 1]
1) (S)-Malate <=> Pyruvate + CO2. (S)-Malate + NADP+ <=> Pyruvate + CO2 + NADPH + H+ (R00216, EC 1.1.1.40). Catalysed by malate dehydrogenase (oxaloacetate-decarboxylating)(NADP+): PSQ90_16305.
2) Pyruvate => Phosphoenolpyruvate. ATP + Pyruvate + Orthophosphate <=> AMP + Phosphoenolpyruvate + Diphosphate (R00206, EC 2.7.9.1). Catalysed by pyruvate, orthophosphate dikinase: PSQ90_12525.

[Reaction sequence 2 (genes listed for only part of it)]
1) CO2 + D-Ribulose 1,5-bisphosphate => 3-Phospho-D-glycerate. Reaction R00024. No gene is listed for this step.
2) 3-Phospho-D-glycerate => 3-Phospho-D-glyceroyl phosphate. ATP + 3-Phospho-D-glycerate <=> ADP + 3-Phospho-D-glyceroyl phosphate (R01512, EC 2.7.2.3). Catalysed by phosphoglycerate kinase: PSQ90_11430.
3) 3-Phospho-D-glyceroyl phosphate => D-Glyceraldehyde 3-phosphate. D-Glyceraldehyde 3-phosphate + Orthophosphate + NAD+ <=> 3-Phospho-D-glyceroyl phosphate + NADH + H+ (R01061, EC 1.2.1.12). Catalysed by glyceraldehyde 3-phosphate dehydrogenase (phosphorylating): gap (PSQ90_11435).
4) D-Glyceraldehyde 3-phosphate => Glycerone phosphate. Reaction R01015. No gene is listed for this step.
5) D-Glyceraldehyde 3-phosphate + Glycerone phosphate => D-Fructose 1,6-bisphosphate. D-Fructose 1,6-bisphosphate <=> Glycerone phosphate + D-Glyceraldehyde 3-phosphate (R01068, EC 4.1.2.13). Catalysed by fructose-bisphosphate aldolase, class I: PSQ90_11425; fructose-bisphosphate aldolase, class II: PSQ90_10675.
6) D-Fructose 1,6-bisphosphate => D-Fructose 6-phosphate. D-Fructose 1,6-bisphosphate + H2O <=> D-Fructose 6-phosphate + Orthophosphate (R00762, EC 3.1.3.11). Catalysed by fructose-1,6-bisphosphatase I: PSQ90_02335; fructose-1,6-bisphosphatase II / sedoheptulose-1,7-bisphosphatase: glpX (PSQ90_00820).
7) D-Fructose 6-phosphate + D-Glyceraldehyde 3-phosphate <=> D-Erythrose 4-phosphate + D-Xylulose 5-phosphate (R01067, EC 2.2.1.1). Catalysed by transketolase: PSQ90_00690, PSQ90_00695, tkt (PSQ90_11440).
8) D-Erythrose 4-phosphate + Glycerone phosphate => Sedoheptulose 1,7-bisphosphate. Sedoheptulose 1,7-bisphosphate <=> Glycerone phosphate + D-Erythrose 4-phosphate (R01829, EC 4.1.2.13). Catalysed by fructose-bisphosphate aldolase, class I: PSQ90_11425; fructose-bisphosphate aldolase, class II: PSQ90_10675.
9) From the product of step 7: D-Erythrose 4-phosphate + D-Fructose 6-phosphate => Sedoheptulose 7-phosphate + D-Glyceraldehyde 3-phosphate. Sedoheptulose 7-phosphate + D-Glyceraldehyde 3-phosphate <=> D-Erythrose 4-phosphate + D-Fructose 6-phosphate (R08575, EC 2.2.1.2). Catalysed by transaldolase: fsa (PSQ90_04060).
10) From the product of step 8: Sedoheptulose 1,7-bisphosphate => Sedoheptulose 7-phosphate. Sedoheptulose 1,7-bisphosphate + H2O <=> Sedoheptulose 7-phosphate + Orthophosphate (R01845, EC 3.1.3.11, 3.1.3.37). Catalysed by fructose-1,6-bisphosphatase II / sedoheptulose-1,7-bisphosphatase: glpX.
11) Sedoheptulose 7-phosphate + D-Glyceraldehyde 3-phosphate <=> D-Ribose 5-phosphate + D-Xylulose 5-phosphate (R01641, EC 2.2.1.1). Catalysed by transketolase: PSQ90_00690, PSQ90_00695, tkt.
12) D-Ribose 5-phosphate <=> D-Ribulose 5-phosphate (R01056, EC 5.3.1.6). Catalysed by ribose 5-phosphate isomerase A: rpiA (PSQ90_02495).
13) From the product of step 11: D-Xylulose 5-phosphate => D-Ribulose 5-phosphate. D-Ribulose 5-phosphate <=> D-Xylulose 5-phosphate (R01529, EC 5.1.3.1). Catalysed by ribulose-phosphate 3-epimerase: rpe (PSQ90_14485).
14) D-Ribulose 5-phosphate => D-Ribulose 1,5-bisphosphate. Reaction R01523. No gene is listed for this step.

[Further reactions]
  Oxaloacetate => (S)-Malate. (S)-Malate + NAD+ <=> Oxaloacetate + NADH + H+ (R00342, EC 1.1.1.37). Catalysed by malate dehydrogenase: mdh (PSQ90_08900).
  Oxaloacetate => Phosphoenolpyruvate. ATP + Oxaloacetate <=> ADP + Phosphoenolpyruvate + CO2 (R00341, EC 4.1.1.49). Catalysed by phosphoenolpyruvate carboxykinase (ATP): pckA (PSQ90_05510).

[Compounds on the reference map, across all species]
H2O; CO2; Pyruvate; Oxaloacetate; L-Alanine; L-Aspartate; Phosphoenolpyruvate; D-Fructose 6-phosphate; Glycerone phosphate; D-Ribose 5-phosphate; D-Glyceraldehyde 3-phosphate; (S)-Malate; 3-Phospho-D-glycerate; D-Ribulose 5-phosphate; D-Xylulose 5-phosphate; 3-Phospho-D-glyceroyl phosphate; D-Erythrose 4-phosphate; D-Fructose 1,6-bisphosphate; Sedoheptulose 1,7-bisphosphate; D-Ribulose 1,5-bisphosphate; Sedoheptulose 7-phosphate

This pathway is Carbon fixation in photosynthetic organisms - Devosia rhodophyticola.
KEGG pathway drp00710
Class: Metabolism > Energy metabolism

[Modules complete in this genome]
  CAM (Crassulacean acid metabolism), light (M00169)

[Related pathways]
  Glycolysis / Gluconeogenesis; Phenylalanine, tyrosine and tryptophan biosynthesis; Glyoxylate and dicarboxylate metabolism; Other carbon fixation pathways
